Regulon: Tp57577_TGAC_v2_gene22218 targets
Species: Trifolium pratense
Database: PlantRegMap
Method: promoter scan with the factor's binding motif, no further support

Genes with the motif in their promoter (535):
Tp57577_TGAC_v2_gene29400, Tp57577_TGAC_v2_gene15361, Tp57577_TGAC_v2_gene152, Tp57577_TGAC_v2_gene15851, Tp57577_TGAC_v2_gene13611, Tp57577_TGAC_v2_gene18232, Tp57577_TGAC_v2_gene9104, Tp57577_TGAC_v2_gene40070, Tp57577_TGAC_v2_gene38443, Tp57577_TGAC_v2_gene38325, Tp57577_TGAC_v2_gene14431, Tp57577_TGAC_v2_gene8589, Tp57577_TGAC_v2_gene11238, Tp57577_TGAC_v2_gene30086, Tp57577_TGAC_v2_gene19105, Tp57577_TGAC_v2_gene31813, Tp57577_TGAC_v2_gene39688, Tp57577_TGAC_v2_gene22582, Tp57577_TGAC_v2_gene37190, Tp57577_TGAC_v2_gene12541, Tp57577_TGAC_v2_gene13969, Tp57577_TGAC_v2_gene32959, Tp57577_TGAC_v2_gene30057, Tp57577_TGAC_v2_gene10706, Tp57577_TGAC_v2_gene37086,
Tp57577_TGAC_v2_gene249, Tp57577_TGAC_v2_gene8778, Tp57577_TGAC_v2_gene16109, Tp57577_TGAC_v2_gene37192, Tp57577_TGAC_v2_gene9957, Tp57577_TGAC_v2_gene21549, Tp57577_TGAC_v2_gene8546, Tp57577_TGAC_v2_gene11692, Tp57577_TGAC_v2_gene11600, Tp57577_TGAC_v2_gene993, Tp57577_TGAC_v2_gene37698, Tp57577_TGAC_v2_gene33075, Tp57577_TGAC_v2_gene26512, Tp57577_TGAC_v2_gene31847, Tp57577_TGAC_v2_gene942, Tp57577_TGAC_v2_gene39184, Tp57577_TGAC_v2_gene6418, Tp57577_TGAC_v2_gene15084, Tp57577_TGAC_v2_gene28842, Tp57577_TGAC_v2_gene16769, Tp57577_TGAC_v2_gene8735, Tp57577_TGAC_v2_gene6351, Tp57577_TGAC_v2_gene36019, Tp57577_TGAC_v2_gene22739, Tp57577_TGAC_v2_gene30453,
Tp57577_TGAC_v2_gene38951, Tp57577_TGAC_v2_gene14407, Tp57577_TGAC_v2_gene11394, Tp57577_TGAC_v2_gene31475, Tp57577_TGAC_v2_gene9568, Tp57577_TGAC_v2_gene33785, Tp57577_TGAC_v2_gene32329, Tp57577_TGAC_v2_gene38378, Tp57577_TGAC_v2_gene19984, Tp57577_TGAC_v2_gene24934, Tp57577_TGAC_v2_gene15012, Tp57577_TGAC_v2_gene34512, Tp57577_TGAC_v2_gene28326, Tp57577_TGAC_v2_gene13369, Tp57577_TGAC_v2_gene22082, Tp57577_TGAC_v2_gene17190, Tp57577_TGAC_v2_gene20832, Tp57577_TGAC_v2_gene39096, Tp57577_TGAC_v2_gene22266, Tp57577_TGAC_v2_gene39091, Tp57577_TGAC_v2_gene25131, Tp57577_TGAC_v2_gene25326, Tp57577_TGAC_v2_gene8606, Tp57577_TGAC_v2_gene32545, Tp57577_TGAC_v2_gene1000,
Tp57577_TGAC_v2_gene9196, Tp57577_TGAC_v2_gene20436, Tp57577_TGAC_v2_gene34688, Tp57577_TGAC_v2_gene35076, Tp57577_TGAC_v2_gene4888, Tp57577_TGAC_v2_gene24781, Tp57577_TGAC_v2_gene17973, Tp57577_TGAC_v2_gene37986, Tp57577_TGAC_v2_gene11244, Tp57577_TGAC_v2_gene30318, Tp57577_TGAC_v2_gene3238, Tp57577_TGAC_v2_gene40687, Tp57577_TGAC_v2_gene20284, Tp57577_TGAC_v2_gene11596, Tp57577_TGAC_v2_gene21762, Tp57577_TGAC_v2_gene23579, Tp57577_TGAC_v2_gene6926, Tp57577_TGAC_v2_gene29204, Tp57577_TGAC_v2_gene34526, Tp57577_TGAC_v2_gene22428, Tp57577_TGAC_v2_gene19018, Tp57577_TGAC_v2_gene33908, Tp57577_TGAC_v2_gene29122, Tp57577_TGAC_v2_gene29161, Tp57577_TGAC_v2_gene5125,
Tp57577_TGAC_v2_gene30578, Tp57577_TGAC_v2_gene21843, Tp57577_TGAC_v2_gene31742, Tp57577_TGAC_v2_gene33473, Tp57577_TGAC_v2_gene2886, Tp57577_TGAC_v2_gene1054, Tp57577_TGAC_v2_gene26760, Tp57577_TGAC_v2_gene9583, Tp57577_TGAC_v2_gene2618, Tp57577_TGAC_v2_gene33471, Tp57577_TGAC_v2_gene31022, Tp57577_TGAC_v2_gene8499, Tp57577_TGAC_v2_gene32898, Tp57577_TGAC_v2_gene34201, Tp57577_TGAC_v2_gene21473, Tp57577_TGAC_v2_gene35257, Tp57577_TGAC_v2_gene7915, Tp57577_TGAC_v2_gene28472, Tp57577_TGAC_v2_gene30144, Tp57577_TGAC_v2_gene6681, Tp57577_TGAC_v2_gene29815, Tp57577_TGAC_v2_gene22044, Tp57577_TGAC_v2_gene37570, Tp57577_TGAC_v2_gene6971, Tp57577_TGAC_v2_gene21933,
Tp57577_TGAC_v2_gene11146, Tp57577_TGAC_v2_gene21866, Tp57577_TGAC_v2_gene7849, Tp57577_TGAC_v2_gene37991, Tp57577_TGAC_v2_gene14495, Tp57577_TGAC_v2_gene28311, Tp57577_TGAC_v2_gene22783, Tp57577_TGAC_v2_gene3387, Tp57577_TGAC_v2_gene4238, Tp57577_TGAC_v2_gene37808, Tp57577_TGAC_v2_gene21951, Tp57577_TGAC_v2_gene29761, Tp57577_TGAC_v2_gene11893, Tp57577_TGAC_v2_gene3642, Tp57577_TGAC_v2_gene34993, Tp57577_TGAC_v2_gene35785, Tp57577_TGAC_v2_gene2298, Tp57577_TGAC_v2_gene38523, Tp57577_TGAC_v2_gene32938, Tp57577_TGAC_v2_gene8672, Tp57577_TGAC_v2_gene33629, Tp57577_TGAC_v2_gene579, Tp57577_TGAC_v2_gene34922, Tp57577_TGAC_v2_gene11626, Tp57577_TGAC_v2_gene7833,
Tp57577_TGAC_v2_gene40102, Tp57577_TGAC_v2_gene31029, Tp57577_TGAC_v2_gene16735, Tp57577_TGAC_v2_gene5070, Tp57577_TGAC_v2_gene30247, Tp57577_TGAC_v2_gene28298, Tp57577_TGAC_v2_gene11699, Tp57577_TGAC_v2_gene32550, Tp57577_TGAC_v2_gene35941, Tp57577_TGAC_v2_gene23312, Tp57577_TGAC_v2_gene27979, Tp57577_TGAC_v2_gene25251, Tp57577_TGAC_v2_gene2980, Tp57577_TGAC_v2_gene40236, Tp57577_TGAC_v2_gene17317, Tp57577_TGAC_v2_gene19309, Tp57577_TGAC_v2_gene36834, Tp57577_TGAC_v2_gene9034, Tp57577_TGAC_v2_gene20154, Tp57577_TGAC_v2_gene19364, Tp57577_TGAC_v2_gene16575, Tp57577_TGAC_v2_gene8809, Tp57577_TGAC_v2_gene38707, Tp57577_TGAC_v2_gene19815, Tp57577_TGAC_v2_gene34377,
Tp57577_TGAC_v2_gene22073, Tp57577_TGAC_v2_gene32893, Tp57577_TGAC_v2_gene25851, Tp57577_TGAC_v2_gene39323, Tp57577_TGAC_v2_gene2942, Tp57577_TGAC_v2_gene8608, Tp57577_TGAC_v2_gene38677, Tp57577_TGAC_v2_gene18737, Tp57577_TGAC_v2_gene13042, Tp57577_TGAC_v2_gene21311, Tp57577_TGAC_v2_gene9293, Tp57577_TGAC_v2_gene40132, Tp57577_TGAC_v2_gene9937, Tp57577_TGAC_v2_gene10357, Tp57577_TGAC_v2_gene34020, Tp57577_TGAC_v2_gene25202, Tp57577_TGAC_v2_gene34084, Tp57577_TGAC_v2_gene32094, Tp57577_TGAC_v2_gene20209, Tp57577_TGAC_v2_gene1714, Tp57577_TGAC_v2_gene8893, Tp57577_TGAC_v2_gene12103, Tp57577_TGAC_v2_gene10830, Tp57577_TGAC_v2_gene31381, Tp57577_TGAC_v2_gene21584,
Tp57577_TGAC_v2_gene14452, Tp57577_TGAC_v2_gene20281, Tp57577_TGAC_v2_gene26630, Tp57577_TGAC_v2_gene2140, Tp57577_TGAC_v2_gene21338, Tp57577_TGAC_v2_gene36810, Tp57577_TGAC_v2_gene31929, Tp57577_TGAC_v2_gene7029, Tp57577_TGAC_v2_gene7452, Tp57577_TGAC_v2_gene15230, Tp57577_TGAC_v2_gene17068, Tp57577_TGAC_v2_gene6282, Tp57577_TGAC_v2_gene7896, Tp57577_TGAC_v2_gene8843, Tp57577_TGAC_v2_gene24202, Tp57577_TGAC_v2_gene12197, Tp57577_TGAC_v2_gene33985, Tp57577_TGAC_v2_gene19069, Tp57577_TGAC_v2_gene36126, Tp57577_TGAC_v2_gene39697, Tp57577_TGAC_v2_gene9724, Tp57577_TGAC_v2_gene5827, Tp57577_TGAC_v2_gene10767, Tp57577_TGAC_v2_gene14698, Tp57577_TGAC_v2_gene1151,
Tp57577_TGAC_v2_gene28548, Tp57577_TGAC_v2_gene8830, Tp57577_TGAC_v2_gene20955, Tp57577_TGAC_v2_gene921, Tp57577_TGAC_v2_gene29757, Tp57577_TGAC_v2_gene16590, Tp57577_TGAC_v2_gene14265, Tp57577_TGAC_v2_gene39455, Tp57577_TGAC_v2_gene20526, Tp57577_TGAC_v2_gene19470, Tp57577_TGAC_v2_gene35252, Tp57577_TGAC_v2_gene27463, Tp57577_TGAC_v2_gene33246, Tp57577_TGAC_v2_gene33188, Tp57577_TGAC_v2_gene39434, Tp57577_TGAC_v2_gene32294, Tp57577_TGAC_v2_gene1349, Tp57577_TGAC_v2_gene3896, Tp57577_TGAC_v2_gene25748, Tp57577_TGAC_v2_gene11690, Tp57577_TGAC_v2_gene18062, Tp57577_TGAC_v2_gene13349, Tp57577_TGAC_v2_gene1754, Tp57577_TGAC_v2_gene2479, Tp57577_TGAC_v2_gene20974,
Tp57577_TGAC_v2_gene24459, Tp57577_TGAC_v2_gene3753, Tp57577_TGAC_v2_gene5770, Tp57577_TGAC_v2_gene28332, Tp57577_TGAC_v2_gene25567, Tp57577_TGAC_v2_gene30155, Tp57577_TGAC_v2_gene10377, Tp57577_TGAC_v2_gene17539, Tp57577_TGAC_v2_gene1128, Tp57577_TGAC_v2_gene17666, Tp57577_TGAC_v2_gene17885, Tp57577_TGAC_v2_gene5519, Tp57577_TGAC_v2_gene10496, Tp57577_TGAC_v2_gene24955, Tp57577_TGAC_v2_gene29167, Tp57577_TGAC_v2_gene10806, Tp57577_TGAC_v2_gene5523, Tp57577_TGAC_v2_gene12268, Tp57577_TGAC_v2_gene18172, Tp57577_TGAC_v2_gene28063, Tp57577_TGAC_v2_gene36233, Tp57577_TGAC_v2_gene18943, Tp57577_TGAC_v2_gene5400, Tp57577_TGAC_v2_gene24137, Tp57577_TGAC_v2_gene21127,
Tp57577_TGAC_v2_gene32363, Tp57577_TGAC_v2_gene24067, Tp57577_TGAC_v2_gene8314, Tp57577_TGAC_v2_gene33702, Tp57577_TGAC_v2_gene12656, Tp57577_TGAC_v2_gene2440, Tp57577_TGAC_v2_gene9918, Tp57577_TGAC_v2_gene32324, Tp57577_TGAC_v2_gene19491, Tp57577_TGAC_v2_gene1436, Tp57577_TGAC_v2_gene37187, Tp57577_TGAC_v2_gene17458, Tp57577_TGAC_v2_gene34609, Tp57577_TGAC_v2_gene11797, Tp57577_TGAC_v2_gene35475, Tp57577_TGAC_v2_gene37910, Tp57577_TGAC_v2_gene11492, Tp57577_TGAC_v2_gene13952, Tp57577_TGAC_v2_gene23427, Tp57577_TGAC_v2_gene25220, Tp57577_TGAC_v2_gene6556, Tp57577_TGAC_v2_gene3745, Tp57577_TGAC_v2_gene23506, Tp57577_TGAC_v2_gene9184, Tp57577_TGAC_v2_gene9181,
Tp57577_TGAC_v2_gene24981, Tp57577_TGAC_v2_gene38428, Tp57577_TGAC_v2_gene15838, Tp57577_TGAC_v2_gene10124, Tp57577_TGAC_v2_gene15428, Tp57577_TGAC_v2_gene2391, Tp57577_TGAC_v2_gene15217, Tp57577_TGAC_v2_gene32511, Tp57577_TGAC_v2_gene26072, Tp57577_TGAC_v2_gene344, Tp57577_TGAC_v2_gene14045, Tp57577_TGAC_v2_gene3239, Tp57577_TGAC_v2_gene1015, Tp57577_TGAC_v2_gene10509, Tp57577_TGAC_v2_gene32280, Tp57577_TGAC_v2_gene33470, Tp57577_TGAC_v2_gene34353, Tp57577_TGAC_v2_gene21958, Tp57577_TGAC_v2_gene38826, Tp57577_TGAC_v2_gene3308, Tp57577_TGAC_v2_gene5260, Tp57577_TGAC_v2_gene37115, Tp57577_TGAC_v2_gene18592, Tp57577_TGAC_v2_gene6652, Tp57577_TGAC_v2_gene28342,
Tp57577_TGAC_v2_gene21710, Tp57577_TGAC_v2_gene1034, Tp57577_TGAC_v2_gene21001, Tp57577_TGAC_v2_gene34535, Tp57577_TGAC_v2_gene8898, Tp57577_TGAC_v2_gene36073, Tp57577_TGAC_v2_gene24936, Tp57577_TGAC_v2_gene8941, Tp57577_TGAC_v2_gene32395, Tp57577_TGAC_v2_gene16592, Tp57577_TGAC_v2_gene32251, Tp57577_TGAC_v2_gene2476, Tp57577_TGAC_v2_gene2275, Tp57577_TGAC_v2_gene21543, Tp57577_TGAC_v2_gene29557, Tp57577_TGAC_v2_gene4387, Tp57577_TGAC_v2_gene21294, Tp57577_TGAC_v2_gene25072, Tp57577_TGAC_v2_gene5744, Tp57577_TGAC_v2_gene18704, Tp57577_TGAC_v2_gene31073, Tp57577_TGAC_v2_gene2716, Tp57577_TGAC_v2_gene18983, Tp57577_TGAC_v2_gene12907, Tp57577_TGAC_v2_gene27383,
Tp57577_TGAC_v2_gene36771, Tp57577_TGAC_v2_gene9933, Tp57577_TGAC_v2_gene211, Tp57577_TGAC_v2_gene20992, Tp57577_TGAC_v2_gene30424, Tp57577_TGAC_v2_gene5099, Tp57577_TGAC_v2_gene8730, Tp57577_TGAC_v2_gene3685, Tp57577_TGAC_v2_gene18473, Tp57577_TGAC_v2_gene27647, Tp57577_TGAC_v2_gene5082, Tp57577_TGAC_v2_gene4105, Tp57577_TGAC_v2_gene29973, Tp57577_TGAC_v2_gene38634, Tp57577_TGAC_v2_gene33112, Tp57577_TGAC_v2_gene4239, Tp57577_TGAC_v2_gene10668, Tp57577_TGAC_v2_gene18027, Tp57577_TGAC_v2_gene9643, Tp57577_TGAC_v2_gene31476, Tp57577_TGAC_v2_gene3657, Tp57577_TGAC_v2_gene7324, Tp57577_TGAC_v2_gene18018, Tp57577_TGAC_v2_gene5210, Tp57577_TGAC_v2_gene10268,
Tp57577_TGAC_v2_gene20050, Tp57577_TGAC_v2_gene22219, Tp57577_TGAC_v2_gene14875, Tp57577_TGAC_v2_gene11774, Tp57577_TGAC_v2_gene2895, Tp57577_TGAC_v2_gene2011, Tp57577_TGAC_v2_gene36012, Tp57577_TGAC_v2_gene20965, Tp57577_TGAC_v2_gene25794, Tp57577_TGAC_v2_gene16500, Tp57577_TGAC_v2_gene9162, Tp57577_TGAC_v2_gene22484, Tp57577_TGAC_v2_gene9865, Tp57577_TGAC_v2_gene35986, Tp57577_TGAC_v2_gene36945, Tp57577_TGAC_v2_gene21145, Tp57577_TGAC_v2_gene26918, Tp57577_TGAC_v2_gene23518, Tp57577_TGAC_v2_gene40777, Tp57577_TGAC_v2_gene37265, Tp57577_TGAC_v2_gene24815, Tp57577_TGAC_v2_gene29172, Tp57577_TGAC_v2_gene22608, Tp57577_TGAC_v2_gene4722, Tp57577_TGAC_v2_gene21905,
Tp57577_TGAC_v2_gene19244, Tp57577_TGAC_v2_gene33162, Tp57577_TGAC_v2_gene38109, Tp57577_TGAC_v2_gene14416, Tp57577_TGAC_v2_gene24773, Tp57577_TGAC_v2_gene26154, Tp57577_TGAC_v2_gene17010, Tp57577_TGAC_v2_gene1077, Tp57577_TGAC_v2_gene7592, Tp57577_TGAC_v2_gene24443, Tp57577_TGAC_v2_gene22320, Tp57577_TGAC_v2_gene5503, Tp57577_TGAC_v2_gene13166, Tp57577_TGAC_v2_gene21541, Tp57577_TGAC_v2_gene12191, Tp57577_TGAC_v2_gene29340, Tp57577_TGAC_v2_gene39858, Tp57577_TGAC_v2_gene35999, Tp57577_TGAC_v2_gene30415, Tp57577_TGAC_v2_gene20707, Tp57577_TGAC_v2_gene9073, Tp57577_TGAC_v2_gene272, Tp57577_TGAC_v2_gene11541, Tp57577_TGAC_v2_gene12391, Tp57577_TGAC_v2_gene30365,
Tp57577_TGAC_v2_gene11286, Tp57577_TGAC_v2_gene21408, Tp57577_TGAC_v2_gene3225, Tp57577_TGAC_v2_gene32514, Tp57577_TGAC_v2_gene20748, Tp57577_TGAC_v2_gene9504, Tp57577_TGAC_v2_gene13061, Tp57577_TGAC_v2_gene31873, Tp57577_TGAC_v2_gene6612, Tp57577_TGAC_v2_gene38532, Tp57577_TGAC_v2_gene40273, Tp57577_TGAC_v2_gene37375, Tp57577_TGAC_v2_gene31112, Tp57577_TGAC_v2_gene16704, Tp57577_TGAC_v2_gene20711, Tp57577_TGAC_v2_gene25949, Tp57577_TGAC_v2_gene23520, Tp57577_TGAC_v2_gene38864, Tp57577_TGAC_v2_gene28430, Tp57577_TGAC_v2_gene9084, Tp57577_TGAC_v2_gene23441, Tp57577_TGAC_v2_gene18343, Tp57577_TGAC_v2_gene16579, Tp57577_TGAC_v2_gene23978, Tp57577_TGAC_v2_gene14022,
Tp57577_TGAC_v2_gene10139, Tp57577_TGAC_v2_gene36207, Tp57577_TGAC_v2_gene13243, Tp57577_TGAC_v2_gene19727, Tp57577_TGAC_v2_gene38451, Tp57577_TGAC_v2_gene39406, Tp57577_TGAC_v2_gene3189, Tp57577_TGAC_v2_gene17685, Tp57577_TGAC_v2_gene12436, Tp57577_TGAC_v2_gene28151, Tp57577_TGAC_v2_gene23007, Tp57577_TGAC_v2_gene38151, Tp57577_TGAC_v2_gene37174, Tp57577_TGAC_v2_gene17018, Tp57577_TGAC_v2_gene20968, Tp57577_TGAC_v2_gene30632, Tp57577_TGAC_v2_gene40828, Tp57577_TGAC_v2_gene33181, Tp57577_TGAC_v2_gene37581, Tp57577_TGAC_v2_gene22800, Tp57577_TGAC_v2_gene779, Tp57577_TGAC_v2_gene16053, Tp57577_TGAC_v2_gene19326, Tp57577_TGAC_v2_gene37798, Tp57577_TGAC_v2_gene10694,
Tp57577_TGAC_v2_gene13994, Tp57577_TGAC_v2_gene689, Tp57577_TGAC_v2_gene5642, Tp57577_TGAC_v2_gene28736, Tp57577_TGAC_v2_gene32239, Tp57577_TGAC_v2_gene38461, Tp57577_TGAC_v2_gene16052, Tp57577_TGAC_v2_gene15808, Tp57577_TGAC_v2_gene32233, Tp57577_TGAC_v2_gene35712, Tp57577_TGAC_v2_gene13939, Tp57577_TGAC_v2_gene24035, Tp57577_TGAC_v2_gene39300, Tp57577_TGAC_v2_gene33303, Tp57577_TGAC_v2_gene37889, Tp57577_TGAC_v2_gene6219, Tp57577_TGAC_v2_gene28514, Tp57577_TGAC_v2_gene21818, Tp57577_TGAC_v2_gene12455, Tp57577_TGAC_v2_gene14724, Tp57577_TGAC_v2_gene5298, Tp57577_TGAC_v2_gene30884, Tp57577_TGAC_v2_gene12935, Tp57577_TGAC_v2_gene25139, Tp57577_TGAC_v2_gene36779,
Tp57577_TGAC_v2_gene10093, Tp57577_TGAC_v2_gene3283, Tp57577_TGAC_v2_gene10013, Tp57577_TGAC_v2_gene5128, Tp57577_TGAC_v2_gene26719, Tp57577_TGAC_v2_gene33202, Tp57577_TGAC_v2_gene30518, Tp57577_TGAC_v2_gene10125, Tp57577_TGAC_v2_gene26475, Tp57577_TGAC_v2_gene38620, Tp57577_TGAC_v2_gene28711, Tp57577_TGAC_v2_gene16370, Tp57577_TGAC_v2_gene3043, Tp57577_TGAC_v2_gene23713, Tp57577_TGAC_v2_gene13566, Tp57577_TGAC_v2_gene34137, Tp57577_TGAC_v2_gene38560, Tp57577_TGAC_v2_gene21530, Tp57577_TGAC_v2_gene32932, Tp57577_TGAC_v2_gene37830, Tp57577_TGAC_v2_gene26477, Tp57577_TGAC_v2_gene5269, Tp57577_TGAC_v2_gene36946, Tp57577_TGAC_v2_gene15819, Tp57577_TGAC_v2_gene1844,
Tp57577_TGAC_v2_gene14031, Tp57577_TGAC_v2_gene3622, Tp57577_TGAC_v2_gene29832, Tp57577_TGAC_v2_gene16508, Tp57577_TGAC_v2_gene10319, Tp57577_TGAC_v2_gene6042, Tp57577_TGAC_v2_gene29775, Tp57577_TGAC_v2_gene8780, Tp57577_TGAC_v2_gene307, Tp57577_TGAC_v2_gene37468
